Organism: Actinidia chinensis
Source: MapMan bin assignment (PLAZA 5.0)

Genes assigned to this bin (1):
- Actinidia26652

MapMan bin: Protein biosynthesis > ribosome biogenesis > small ribosomal subunit (SSU) > SSU processome > pre-40S ribosomal subunit nuclear assembly > UtpB module > assembly factor (UTP12)
Identifier: 17.1.3.2.1.3.3
Parent bin: Protein biosynthesis > ribosome biogenesis > small ribosomal subunit (SSU) > SSU processome > pre-40S ribosomal subunit nuclear assembly > UtpB module
